Organism: Allopontixanthobacter confluentis. Proteins placed by automatic annotation (unreviewed entries).

Sub-pathway: L-glutamate from L-proline
Step 2 of 2: L-glutamate gamma-semialdehyde dehydrogenase (EC 1.2.1.88); proline dehydrogenase (EC 1.5.5.2). Genes: putA (GRI44_12190, A0A6L7GLI4)
  L-glutamate 5-semialdehyde + NAD(+) + H2O = L-glutamate + NADH + 2 H(+) [RHEA:30235]
  L-proline + a quinone = (S)-1-pyrroline-5-carboxylate + a quinol + H(+) [RHEA:23784]

Pathway: L-proline degradation into L-glutamate (amino-acid degradation) in Allopontixanthobacter confluentis.
